Tada1
Organism: Mus musculus (translated from human by orthology)
Evidence: text mining, prediction, high-throughput screens or automatic expansion of pathway diagrams; not curated as such by hand
Identifier: Q99LM9
Protein name: Transcriptional adapter 1

Text-mined or predicted regulation:
- Transcription factors without a cited paper, each regulates transcription of Tada1: Ctcf, E2f4, Ets1, Foxa1, Foxp1, Hnf4a, Tfap2c [PAZAR, DoRothEA confidence D]; Esr2, Tead2 [ReMap, DoRothEA confidence D]; Mitf [JASPAR, PAZAR, DoRothEA confidence C]